# D-Amino acid metabolism - Flexistipes sinusarabici
KEGG pathway fsi00470
Organism: Flexistipes sinusarabici (Prokaryotes > Bacteria > Deferribacterota > Flexistipes)
Genes are placed on KEGG's reference pathway by orthology. The organism may not use every step.
Only part of this genome's gene assignments is listed here.
Class: Metabolism > Metabolism of other amino acids

[Reactions]
L-Arginine <=> D-Arginine (R00567, EC 5.1.1.10). Catalysed by amino-acid racemase: Flexsi_2247.
L-Glutamine <=> D-Glutamine (R00579, EC 5.1.1.10). Catalysed by amino-acid racemase: Flexsi_2247.
D-Glutamine => D-Glutamate. D-Glutamine + H2O <=> D-Glutamate + Ammonia (R01579, EC 3.5.1.2). Catalysed by phosphoribosylformylglycinamidine synthase subunit PurQ / glutaminase: Flexsi_0336.
L-Glutamate <=> D-Glutamate (R00260, EC 5.1.1.3). Catalysed by glutamate racemase: Flexsi_1122.
L-Serine <=> D-Serine (R00589, EC 5.1.1.10). Catalysed by amino-acid racemase: Flexsi_2247.
L-Ornithine <=> D-Ornithine (R00672, EC 5.1.1.10). Catalysed by amino-acid racemase: Flexsi_2247.
L-Cysteine <=> D-Cysteine (R00903, EC 5.1.1.10). Catalysed by amino-acid racemase: Flexsi_2247.
L-Lysine <=> D-Lysine (R00460, EC 5.1.1.10). Catalysed by amino-acid racemase: Flexsi_2247.
